Organism: Cohnella zeiphila. Proteins placed by automatic annotation (unreviewed entries).

Sub-pathway: (S)-malate from fumarate
Step 1 of 1: fumarate hydratase (EC 4.2.1.2). Genes: fumC (H7C18_19400, A0A7X0VYL6)
  (S)-malate = fumarate + H2O [RHEA:12460]

Sub-pathway: oxaloacetate from (S)-malate (quinone route)
Step 1 of 1: malate dehydrogenase (quinone) (EC 1.1.5.4). Genes: mqo (H7C18_27390, A0A7X0SR67)
  (S)-malate + a quinone = a quinol + oxaloacetate [RHEA:46012]

Sub-pathway: isocitrate from oxaloacetate
Step 1 of 2: citrate synthase (unknown stereospecificity) (EC 2.3.3.16); citrate (Si)-synthase (EC 2.3.3.1). Genes: citZ (H7C18_17055, A0A7X0SMJ1), H7C18_20360 (A0A7X0SNR4)
  oxaloacetate + acetyl-CoA + H2O = citrate + CoA + H(+) [RHEA:16845]
Step 2 of 2: aconitate hydratase (EC 4.2.1.3); 2-methylisocitrate dehydratase (EC 4.2.1.99). Genes: acnA (H7C18_10215, A0A7X0SJU9)
  citrate = D-threo-isocitrate [RHEA:10336]
  (2S,3R)-3-hydroxybutane-1,2,3-tricarboxylate = 2-methyl-cis-aconitate + H2O [RHEA:17941]

Sub-pathway: succinate from succinyl-CoA (ligase route)
Step 1 of 1: succinate--CoA ligase (ADP-forming) (EC 6.2.1.5); succinate--CoA ligase (GDP-forming) (EC 6.2.1.4). Genes: sucD (H7C18_18135, A0A7X0SMR6), sucC (H7C18_18130, A0A7X0SMZ8)
  succinate + ATP + CoA = succinyl-CoA + ADP + phosphate [RHEA:17661]
  GTP + succinate + CoA = succinyl-CoA + GDP + phosphate [RHEA:22120]

Pathway: tricarboxylic acid cycle (carbohydrate metabolism) in Cohnella zeiphila.
